Peptidoglycan biosynthesis - Corynebacterium fournieri
KEGG pathway cfou00550
Organism: Corynebacterium fournieri (Prokaryotes > Bacteria > Actinomycetota > Corynebacterium)
The steps and any description are KEGG's general ones. This genome's genes are matched to them by orthology.
Class: Metabolism > Glycan biosynthesis and metabolism

Peptidoglycan is a macromolecule made of long aminosugar strands cross-linked by short peptides. It forms the cell wall in bacteria surrounding the cytoplasmic membrane. The glycan strands are typically comprised of repeating N-acetylglucosamine (GlcNAc) and N-acetylmuramic acid (MurNAc) disaccharides. Each MurNAc is linked to a peptide of three to five amino acid residues. Disaccharide subunits are first assembled on the cytoplasmic side of the bacterial membrane on a polyisoprenoid anchor (lipid I and II). Polymerization of disaccharide subunits by transglycosylases and cross-linking of glycan strands by transpeptidases occur on the other side of the membrane. Bacterial cell wall biosynthesis inhibitors form a major class of antibiotics.

Reactions:
  UDP-N-acetyl-alpha-D-glucosamine => UDP-N-acetyl-3-(1-carboxyvinyl)-D-glucosamine. Phosphoenolpyruvate + UDP-N-acetyl-alpha-D-glucosamine <=> UDP-N-acetyl-3-(1-carboxyvinyl)-D-glucosamine + Orthophosphate (R00660, EC 2.5.1.7). Catalysed by UDP-N-acetylglucosamine 1-carboxyvinyltransferase: murA (CFOUR_09145).
  UDP-N-acetyl-3-(1-carboxyvinyl)-D-glucosamine => UDP-N-acetylmuramate. UDP-N-acetylmuramate + NAD+ <=> UDP-N-acetyl-3-(1-carboxyvinyl)-D-glucosamine + NADH + H+ (R03191, EC 1.3.1.98). Catalysed by UDP-N-acetylmuramate dehydrogenase: murB (CFOUR_01030).
  UDP-N-acetylmuramate => UDP-N-acetylmuramoyl-L-alanine. ATP + UDP-N-acetylmuramate + L-Alanine <=> ADP + Orthophosphate + UDP-N-acetylmuramoyl-L-alanine (R03193, EC 6.3.2.8). Catalysed by UDP-N-acetylmuramate--alanine ligase: murC (CFOUR_07555).
  UDP-N-acetylmuramoyl-L-alanine => UDP-N-acetylmuramoyl-L-alanyl-D-glutamate. ATP + UDP-N-acetylmuramoyl-L-alanine + D-Glutamate <=> ADP + Orthophosphate + UDP-N-acetylmuramoyl-L-alanyl-D-glutamate (R02783, EC 6.3.2.9). Catalysed by UDP-N-acetylmuramoylalanine--D-glutamate ligase: murD (CFOUR_07570).
  UDP-N-acetylmuramoyl-L-alanyl-gamma-D-glutamyl-L-lysine + D-Alanyl-D-alanine => UDPMurNAc(oyl-L-Ala-D-gamma-Glu-L-Lys-D-Ala-D-Ala). ATP + UDP-N-acetylmuramoyl-L-alanyl-gamma-D-glutamyl-L-lysine + D-Alanyl-D-alanine <=> ADP + Orthophosphate + UDPMurNAc(oyl-L-Ala-D-gamma-Glu-L-Lys-D-Ala-D-Ala) (R04573, EC 6.3.2.10). Catalysed by UDP-N-acetylmuramoyl-tripeptide--D-alanyl-D-alanine ligase: murF (CFOUR_07580).
  UDPMurNAc(oyl-L-Ala-D-gamma-Glu-L-Lys-D-Ala-D-Ala) + di-trans,poly-cis-Undecaprenyl phosphate => MurAc(oyl-L-Ala-D-gamma-Glu-L-Lys-D-Ala-D-Ala)-diphospho-undecaprenol. UDPMurNAc(oyl-L-Ala-D-gamma-Glu-L-Lys-D-Ala-D-Ala) + di-trans,poly-cis-Undecaprenyl phosphate <=> UMP + MurAc(oyl-L-Ala-D-gamma-Glu-L-Lys-D-Ala-D-Ala)-diphospho-undecaprenol (R05629, EC 2.7.8.13). Catalysed by phospho-N-acetylmuramoyl-pentapeptide-transferase: mraY (CFOUR_07575).
  MurAc(oyl-L-Ala-D-gamma-Glu-L-Lys-D-Ala-D-Ala)-diphospho-undecaprenol => Undecaprenyl-diphospho-N-acetylmuramoyl-(N-acetylglucosamine)-L-alanyl-gamma-D-glutamyl-L-lysyl-D-alanyl-D-alanine. MurAc(oyl-L-Ala-D-gamma-Glu-L-Lys-D-Ala-D-Ala)-diphospho-undecaprenol + UDP-N-acetyl-alpha-D-glucosamine <=> Undecaprenyl-diphospho-N-acetylmuramoyl-(N-acetylglucosamine)-L-alanyl-gamma-D-glutamyl-L-lysyl-D-alanyl-D-alanine + UDP (R05662, EC 2.4.1.227). Catalysed by UDP-N-acetylglucosamine--N-acetylmuramyl-(pentapeptide) pyrophosphoryl-undecaprenol N-acetylglucosamine transferase: murG (CFOUR_07560).
  Undecaprenyl-diphospho-N-acetylmuramoyl-(N-acetylglucosamine)-L-alanyl-gamma-D-glutamyl-L-lysyl-D-alanyl-D-alanine => Undecaprenyl-diphospho-N-acetylmuramoyl-(N-acetylglucosamine)-L-alanyl-D-isoglutaminyl-L-lysyl-D-alanyl-D-alanine. ATP + Undecaprenyl-diphospho-N-acetylmuramoyl-(N-acetylglucosamine)-L-alanyl-gamma-D-glutamyl-L-lysyl-D-alanyl-D-alanine + Ammonia <=> ADP + Orthophosphate + Undecaprenyl-diphospho-N-acetylmuramoyl-(N-acetylglucosamine)-L-alanyl-D-isoglutaminyl-L-lysyl-D-alanyl-D-alanine (R05030, EC 6.3.5.13). Catalysed by lipid II isoglutaminyl synthase (glutamine-hydrolysing): CFOUR_00645; lipid II isoglutaminyl synthase (glutamine-hydrolysing): CFOUR_00650.
  UDP-N-acetylmuramoyl-L-alanyl-D-glutamate => UDP-N-acetylmuramoyl-L-alanyl-gamma-D-glutamyl-meso-2,6-diaminopimelate. ATP + UDP-N-acetylmuramoyl-L-alanyl-D-glutamate + meso-2,6-Diaminoheptanedioate <=> ADP + Orthophosphate + UDP-N-acetylmuramoyl-L-alanyl-gamma-D-glutamyl-meso-2,6-diaminopimelate (R02788, EC 6.3.2.13). Catalysed by UDP-N-acetylmuramoyl-L-alanyl-D-glutamate--2,6-diaminopimelate ligase: murE (CFOUR_07585).
  UDP-N-acetylmuramoyl-L-alanyl-gamma-D-glutamyl-meso-2,6-diaminopimelate + D-Alanyl-D-alanine => UDP-N-acetylmuramoyl-L-alanyl-D-glutamyl-6-carboxy-L-lysyl-D-alanyl-D-alanine. ATP + UDP-N-acetylmuramoyl-L-alanyl-gamma-D-glutamyl-meso-2,6-diaminopimelate + D-Alanyl-D-alanine <=> ADP + Orthophosphate + UDP-N-acetylmuramoyl-L-alanyl-D-glutamyl-6-carboxy-L-lysyl-D-alanyl-D-alanine (R04617, EC 6.3.2.10). Catalysed by UDP-N-acetylmuramoyl-tripeptide--D-alanyl-D-alanine ligase: murF.
  UDP-N-acetylmuramoyl-L-alanyl-D-glutamyl-6-carboxy-L-lysyl-D-alanyl-D-alanine + di-trans,poly-cis-Undecaprenyl phosphate => Undecaprenyl-diphospho-N-acetylmuramoyl-L-alanyl-D-glutamyl-meso-2,6-diaminopimeloyl-D-alanyl-D-alanine. UDP-N-acetylmuramoyl-L-alanyl-D-glutamyl-6-carboxy-L-lysyl-D-alanyl-D-alanine + di-trans,poly-cis-Undecaprenyl phosphate <=> UMP + Undecaprenyl-diphospho-N-acetylmuramoyl-L-alanyl-D-glutamyl-meso-2,6-diaminopimeloyl-D-alanyl-D-alanine (R05630, EC 2.7.8.13). Catalysed by phospho-N-acetylmuramoyl-pentapeptide-transferase: mraY.
  Undecaprenyl-diphospho-N-acetylmuramoyl-L-alanyl-D-glutamyl-meso-2,6-diaminopimeloyl-D-alanyl-D-alanine => Undecaprenyl-diphospho-N-acetylmuramoyl-(N-acetylglucosamine)-L-alanyl-D-glutamyl-meso-2,6-diaminopimeloyl-D-alanyl-D-alanine. Undecaprenyl-diphospho-N-acetylmuramoyl-L-alanyl-D-glutamyl-meso-2,6-diaminopimeloyl-D-alanyl-D-alanine + UDP-N-acetyl-alpha-D-glucosamine <=> Undecaprenyl-diphospho-N-acetylmuramoyl-(N-acetylglucosamine)-L-alanyl-D-glutamyl-meso-2,6-diaminopimeloyl-D-alanyl-D-alanine + UDP (R05032, EC 2.4.1.227). Catalysed by UDP-N-acetylglucosamine--N-acetylmuramyl-(pentapeptide) pyrophosphoryl-undecaprenol N-acetylglucosamine transferase: murG.
  UDP-N-acetyl-3-(1-carboxyvinyl)-D-glucosamine => UDP-N-acetylmuramate. UDP-N-acetylmuramate + NADP+ <=> UDP-N-acetyl-3-(1-carboxyvinyl)-D-glucosamine + NADPH + H+ (R03192, EC 1.3.1.98). Catalysed by UDP-N-acetylmuramate dehydrogenase: murB.
  D-Alanine <=> D-Alanyl-D-alanine. ATP + 2 D-Alanine <=> ADP + Orthophosphate + D-Alanyl-D-alanine (R01150, EC 6.3.2.4). Catalysed by D-alanine-D-alanine ligase: ddl (CFOUR_05150).
  trans,trans-Farnesyl diphosphate => di-trans,poly-cis-Undecaprenyl diphosphate. trans,trans-Farnesyl diphosphate + 8 Isopentenyl diphosphate <=> di-trans,poly-cis-Undecaprenyl diphosphate + 8 Diphosphate (R06447, EC 2.5.1.31). Catalysed by undecaprenyl diphosphate synthase: CFOUR_08325.
  di-trans,poly-cis-Undecaprenyl diphosphate => di-trans,poly-cis-Undecaprenyl phosphate. di-trans,poly-cis-Undecaprenyl diphosphate + H2O <=> di-trans,poly-cis-Undecaprenyl phosphate + Orthophosphate (R05627, EC 3.6.1.27). Catalysed by undecaprenyl-diphosphatase: uppP (CFOUR_05845).

Other genes on the map:
  ftsW1 (CFOUR_00185): Lipid II flippase FtsW [K03588; EC 2.4.99.28]
  ftsW2 (CFOUR_07565): Lipid II flippase FtsW [K03588; EC 2.4.99.28]
  pbpB (CFOUR_07590): Penicillin-binding protein PbpB [K03587; EC 3.4.16.4]
  pbpA (CFOUR_00180): Penicillin-binding protein A [K05364]
  dacB (CFOUR_02295): D-alanyl-D-alanine carboxypeptidase DacB precursor [K07258; EC 3.4.16.4]
  dacC (CFOUR_09590): D-alanyl-D-alanine carboxypeptidase DacC precursor [K07259; EC 3.4.16.4, 3.4.21.-]

Compounds on the reference map, across all species:
UDP-N-acetyl-alpha-D-glucosamine; D-Alanine; trans,trans-Farnesyl diphosphate; UDP-N-acetylmuramoyl-L-alanyl-D-glutamate; D-Alanyl-D-alanine; UDP-N-acetylmuramate; UDP-N-acetylmuramoyl-L-alanine; di-trans,poly-cis-Undecaprenyl diphosphate; UDP-N-acetyl-3-(1-carboxyvinyl)-D-glucosamine; UDPMurNAc(oyl-L-Ala-D-gamma-Glu-L-Lys-D-Ala-D-Ala); MurAc(oyl-L-Ala-D-gamma-Glu-L-Lys-D-Ala-D-Ala)-diphospho-undecaprenol; UDP-N-acetylmuramoyl-L-alanyl-gamma-D-glutamyl-meso-2,6-diaminopimelate; UDP-N-acetylmuramoyl-L-alanyl-D-glutamyl-6-carboxy-L-lysyl-D-alanyl-D-alanine; UDP-N-acetylmuramoyl-L-alanyl-gamma-D-glutamyl-L-lysine; Undecaprenyl-diphospho-N-acetylmuramoyl-(N-acetylglucosamine)-L-alanyl-gamma-D-glutamyl-L-lysyl-D-alanyl-D-alanine; Undecaprenyl-diphospho-N-acetylmuramoyl-(N-acetylglucosamine)-L-alanyl-D-isoglutaminyl-L-lysyl-D-alanyl-D-alanine; Undecaprenyl-diphospho-N-acetylmuramoyl-(N-acetylglucosamine)-L-alanyl-D-isoglutaminyl-L-lysyl-(glycyl)5-D-alanyl-D-alanine; Crosslinked peptidoglycan; Undecaprenyl-diphospho-N-acetylmuramoyl-L-alanyl-D-glutamyl-meso-2,6-diaminopimeloyl-D-alanyl-D-alanine; Undecaprenyl-diphospho-N-acetylmuramoyl-(N-acetylglucosamine)-L-alanyl-D-glutamyl-meso-2,6-diaminopimeloyl-D-alanyl-D-alanine; Undecaprenyl-diphospho-N-acetylmuramoyl-(N-acetylglucosamine)-L-alanyl-D-isoglutaminyl-L-lysyl-(glycyl)-D-alanyl-D-alanine; Undecaprenyl-diphospho-N-acetylmuramoyl-(N-acetylglucosamine)-L-alanyl-D-isoglutaminyl-L-lysyl-(glycyl)3-D-alanyl-D-alanine; Undecaprenyl-diphospho-N-acetylmuramoyl-(N-acetylglucosamine)-L-alanyl-gamma-D-glutamyl-L-lysyl-(L-alanyl-L-alanyl)-D-alanyl-D-alanine; Undecaprenyl-diphospho-N-acetylmuramoyl-(N-acetylglucosamine)-L-alanyl-gamma-D-glutamyl-L-lysyl-(L-alanyl)-D-alanyl-D-alanine; di-trans,poly-cis-Undecaprenyl phosphate; di-trans,poly-cis-Undecaprenol; UDP-N-acetyl-alpha-D-muramoyl-L-alanyl-L-glutamate

Related pathways:
  D-Amino acid metabolism; Amino sugar and nucleotide sugar metabolism; Terpenoid backbone biosynthesis
